Phagosome - Nelumbo nucifera (sacred lotus)
KEGG pathway nnu04145
Organism: Nelumbo nucifera (sacred lotus) (Eukaryotes > Plants > Eudicots > Lotus family)
Derived from the reference map by orthology, which does not show that the pathway is active here.
Class: Cellular Processes > Transport and catabolism

Interactions and regulation (reference wiring, genes placed by orthology)
* Key: -> activation, -| inhibition, => induced expression, =| repressed expression, --- binding, -+- dissociation, ..> indirect effect, -/- lost interaction, ... state change.
* 104586334 [RAB5A] group (104586334 [RAB5A], 104592231 [RAB5A], 104595092 [RAB5A], 104595216 [RAB5A], 104606988 [RAB5A]) --- VPS34

Genes
* 104590370: syntaxin-81-like [K08492]
* 104590789: syntaxin-81-like [K08492]
* 104589202: 25.3 kDa vesicle transport protein [K08517]
* 104596116: 25.3 kDa vesicle transport protein [K08517]
* 104607259: 25.3 kDa vesicle transport protein-like [K08517]
* 104586334: ras-related protein RABF1-like [K07887]
* 104592231: ras-related protein RHN1-like [K07887, K07889]
* 104595092: ras-related protein RABF1-like [K07887]
* 104595216: ras-related protein RHN1-like [K07887]
* 104606988: ras-related protein RHN1 [K07887, K07889]
* VPS34 (104606043): phosphatidylinositol 3-kinase, root isoform [K00914; EC 2.7.1.137]
* 104611711: V-type proton ATPase catalytic subunit A-like [K02145; EC 7.1.2.2]
* 104611712: V-type proton ATPase catalytic subunit
* 104603669: V-type proton ATPase subunit
* VAB2 (104604298): V-type proton ATPase subunit
* 104591827: V-type proton ATPase subunit C-like [K02148]
* 104592778: V-type proton ATPase subunit
